Maturation

Organism: Oryza sativa Indica Group
Source: Plant Reactome R-OSI-9675782

Inferred computationally, by protein orthology, from the curated rice pathway; names of forms and residue numbers follow that pathway's proteins.

Part of: Synthesis of DNA

Steps (the source gives no order; links and order are inferred where one step's product is used by another):

Step 1. Recruitment of DNA2 endonuclease
Inputs: Processive complex:Okazaki fragment:Flap:RPA heterotrimer + BGIOSGA017006
Outputs: Processive complex:Okazaki fragment:Flap:RPA heterotrimer:DNA2
Compartment: nucleoplasm
Where:
  Processive complex:Okazaki fragment:Flap:RPA heterotrimer = complex of Processive complex:Okazaki fragment:Flap, RPA-C
  Processive complex:Okazaki fragment:Flap = complex of Processive complex:Okazaki fragment, Flap
  Processive complex:Okazaki fragment = complex of Processive complex, Okazaki fragment
  Processive complex = complex of DNA polymerase delta tetramer, RNA primer:DNA primer:origin duplex:PCNA homotrimer
  DNA polymerase delta tetramer = complex of BGIOSGA034372, BGIOSGA011533, BGIOSGA002167, BGIOSGA029425
  RNA primer:DNA primer:origin duplex:PCNA homotrimer = complex of RNA primer:origin duplex:DNA primer, PCNA homotrimer
  RNA primer:origin duplex:DNA primer = complex of DNA primer, RNA primer:origin duplex:DNA polymerase alpha:primase complex
  RNA primer:origin duplex:DNA polymerase alpha:primase complex = complex of RNA primer, origin of replication, DNA polymerase alpha:primase
  DNA polymerase alpha:primase = complex of BGIOSGA000426, BGIOSGA036396, BGIOSGA024439, Ghost homologue of POLA4
  PCNA homotrimer = complex of 3 BGIOSGA009238
  RPA-C = complex of Ghost homologue of RPA3, BGIOSGA019037, BGIOSGA020620
  Processive complex:Okazaki fragment:Flap:RPA heterotrimer:DNA2 = complex of Processive complex:Okazaki fragment:Flap:RPA heterotrimer, BGIOSGA017006
Followed by: step 2

Step 2. Removal of RNA primer and dissociation of RPA and DNA2
Inputs: Processive complex:Okazaki fragment:Flap:RPA heterotrimer:DNA2
Outputs: Processive complex:Okazaki fragment:Remaining flap + RPA-C + BGIOSGA017006 + AMP + CMP + GMP + UMP
Compartment: nucleoplasm
Where:
  Processive complex:Okazaki fragment:Remaining flap = complex of Okazaki fragment, Remaining Flap, origin of replication, PCNA homotrimer, DNA polymerase delta tetramer
  CMP = cytidine 5'-monophosphate(2-)
  GMP = guanosine 5'-monophosphate(2-)
  UMP = uridine 5'-monophosphate(2-)
Followed by: step 1, step 3

Step 3. Removal of remaining Flap
Inputs: Processive complex:Okazaki fragment:Remaining flap
Outputs: Processive complex:nicked DNA from adjacent Okazaki fragments
Compartment: nucleoplasm
Catalyst: FEN1a, 5'-flap endonuclease activity
Where:
  Processive complex:nicked DNA from adjacent Okazaki fragments = complex of origin of replication, PCNA homotrimer, DNA polymerase delta tetramer, Okazaki fragment minus Flap

Step 4. Joining of adjacent Okazaki fragments
Inputs: Okazaki fragment
Outputs: ligated okazaki fragment
Compartment: nucleoplasm
Catalyst: BGIOSGA031653, DNA ligase activity (EC 6.5.1)

Genes (13): BGIOSGA000426, BGIOSGA002167, BGIOSGA009238, BGIOSGA011533, BGIOSGA017006, BGIOSGA019037, BGIOSGA020620, BGIOSGA024439, BGIOSGA029425, BGIOSGA031653, BGIOSGA034372, BGIOSGA036396, FEN1a